# Taurine and hypotaurine metabolism - Pseudochaenichthys georgianus (South Georgia icefish)
KEGG pathway pgeo00430
Organism: Pseudochaenichthys georgianus (South Georgia icefish) (Eukaryotes > Animals > Fishes > other Teleostei)
The steps and any description are KEGG's general ones. This genome's genes are matched to them by orthology.
Class: Metabolism > Metabolism of other amino acids

Reactions
  L-Cysteine => 3-Sulfino-L-alanine. L-Cysteine + Oxygen <=> 3-Sulfino-L-alanine (R00893, EC 1.13.11.20). Catalysed by cysteine dioxygenase: cdo1 (117452410).
  L-Cysteate => Taurine. L-Cysteate <=> Taurine + CO2 (R01682, EC 4.1.1.15, 4.1.1.29). Catalysed by glutamate decarboxylase: gad2 (117465803), 117467010, 117462406, 117451276; sulfinoalanine decarboxylase / aspartate 1-decarboxylase: 117441237, csad (117449366).
  Taurine => 5-L-Glutamyl-taurine. (5-L-Glutamyl)-peptide + Taurine <=> Peptide + 5-L-Glutamyl-taurine (R01687, EC 2.3.2.2). Catalysed by gamma-glutamyltranspeptidase / glutathione hydrolase: 117447095, 117449361, 117445941; gamma-glutamyltranspeptidase / glutathione hydrolase / leukotriene-C4 hydrolase: ggt5b (117456393), ggt1b (117456282), ggt1a (117451941), ggt5a (117452705).
  Taurine => Taurocholate. Choloyl-CoA + Taurine <=> CoA + Taurocholate (R03720, EC 2.3.1.65). Catalysed by bile acid-CoA:amino acid N-acyltransferase: 117447318.
  3-Sulfino-L-alanine => Hypotaurine. 3-Sulfino-L-alanine <=> Hypotaurine + CO2 (R02466, EC 4.1.1.15, 4.1.1.29). Catalysed by glutamate decarboxylase: gad2, 117467010, 117462406, 117451276; sulfinoalanine decarboxylase / aspartate 1-decarboxylase: 117441237, csad.
  Hypotaurine => Taurine. Hypotaurine + NADPH + H+ + Oxygen <=> Taurine + NADP+ + H2O (R12959, EC 1.8.1.-). Catalysed by dimethylaniline monooxygenase (N-oxide forming) / hypotaurine monooxygenase: 117445289, 117445290, 117445340, 117446007.
  Cysteamine => Hypotaurine. Cysteamine + Oxygen <=> Hypotaurine (R02467, EC 1.13.11.19). Catalysed by cysteamine dioxygenase: adob (117460002), adoa (117464982).

Compounds on the reference map, across all species
Pyruvate; Acetyl-CoA; L-Glutamate; 2-Oxoglutarate; Acetate; L-Alanine; Acetaldehyde; Sulfite; L-Cysteine; Acetyl phosphate; Taurine; L-Cysteate; Hypotaurine; Sulfoacetaldehyde; 3-Sulfino-L-alanine; Cysteamine; Taurocyamine; N-Phosphotaurocyamine; Taurocholate; 2-Hydroxyethanesulfonate; 5-L-Glutamyl-taurine; Aminoacetaldehyde; Sulfoacetate; Sulfoacetyl-CoA

Related pathways
  Cysteine and methionine metabolism; Glutathione metabolism; Pyruvate metabolism; Sulfur metabolism
